Chorismate biosynthesis in Wenyingzhuangia fucanilytica

Class: Metabolic intermediate biosynthesis. Proteins placed by automatic annotation (unreviewed entries).

Sub-pathway: chorismate from D-erythrose 4-phosphate and phosphoenolpyruvate
Step 3 of 7: 3-dehydroquinate dehydratase (EC 4.2.1.10). Genes: aroQ (AXE80_08510, A0A1B1Y6B5)
  3-dehydroquinate = 3-dehydroshikimate + H2O [RHEA:21096]
Step 5 of 7: shikimate kinase (EC 2.7.1.71). Genes: aroK (AXE80_02970, A0A1B1Y3H6)
  shikimate + ATP = 3-phosphoshikimate + ADP + H(+) [RHEA:13121]
Step 6 of 7: 3-phosphoshikimate 1-carboxyvinyltransferase (EC 2.5.1.19). Genes: aroA (AXE80_12245, A0A1B1Y8C8)
  3-phosphoshikimate + phosphoenolpyruvate = 5-O-(1-carboxyvinyl)-3-phosphoshikimate + phosphate [RHEA:21256]
Step 7 of 7: chorismate synthase (EC 4.2.3.5). Genes: aroC (AXE80_10235, A0A1B1Y783)
  5-O-(1-carboxyvinyl)-3-phosphoshikimate = chorismate + phosphate [RHEA:21020]
